AGORA2 Pseudomonas mendocina EGD AQ5: Fructose and mannose metabolism
Organism: Pseudomonas mendocina EGD AQ5
10 reactions and 12 genes.
Reactions are grouped by the subsystem they have in other AGORA2 strains.

1. D-Fructose 1-Phosphate D-Glyceraldehyde-3-Phosphate-Lyase, EC 4.1.2.13
   D-Fructose 1-phosphate <-> Dihydroxyacetone phosphate + D-Glyceraldehyde  (cytoplasm)
   Genes: O203_RS27960

2. Mannose-1-Phosphate Guanylyltransferase (GDP), EC 2.7.7.22
   GDP + H+ + D-Mannose 1-phosphate -> GDP-alpha-D-mannose(2-) + phosphate  (cytoplasm)
   Genes: O203_RS43355 or O203_RS41520 or O203_RS30745

3. GDP-D-mannose:NAD+ 6-oxidoreductase, EC 1.1.1.132
   GDP-alpha-D-mannose(2-) + H2O + 2 NAD+ <-> GDP-D-mannuronate + 3 H+ + 2 NADH  (cytoplasm)
   Genes: O203_RS41515 or O203_RS30800

4. GDP-D-Mannose Dehydratase, EC 4.2.1.47
   GDP-alpha-D-mannose(2-) -> GDP-4-dehydro-6-deoxy-alpha-D-mannose(2-) + H2O  (cytoplasm)
   Genes: O203_RS43345

5. GDP-L-Fucose Synthase, EC 1.1.1.271
   GDP-4-dehydro-6-deoxy-alpha-D-mannose(2-) + H+ + NADPH -> GDP-L-fucose(2-) + NADP+  (cytoplasm)
   Genes: O203_RS43340

6. D-mannitol dehydrogenase, EC 1.1.1.67, 1.1.1.11
   D-Mannitol + NAD+ <-> D-Fructose + H+ + NADH  (cytoplasm)
   Genes: O203_RS25010

7. Hexokinase (D-Fructose:ATP), EC 2.7.1.1, 2.7.1.4
   ATP + D-Fructose -> ADP + D-Fructose 6-phosphate + H+  (cytoplasm)
   Genes: O203_RS25020

8. D-Fructose-6-phosphate D-erythrose-4-phosphate-lyase, EC 4.1.2.22
   D-Fructose 6-phosphate + phosphate -> Acetyl phosphate + D-Erythrose 4-phosphate + H2O  (cytoplasm)
   Genes: O203_RS32070

9. Mannose-6-Phosphate Isomerase, EC 5.3.1.8
   D-Mannose 6-phosphate <-> D-Fructose 6-phosphate  (cytoplasm)
   Genes: O203_RS43355 or O203_RS41520 or O203_RS30745

10. Phosphomannomutase, EC 5.4.2.8
   D-Mannose 1-phosphate <-> D-Mannose 6-phosphate  (cytoplasm)
   Genes: O203_RS48130

Genes: O203_RS41515, O203_RS30800, O203_RS32070, O203_RS27960, O203_RS43340, O203_RS43345, O203_RS25020, O203_RS43355, O203_RS41520, O203_RS30745, O203_RS25010, O203_RS48130